Organism: Luteimonas salinisoli. Proteins placed by automatic annotation (unreviewed entries).

Member: phosphoenolpyruvate carboxykinase (GTP) (EC 4.1.1.32). Genes: pckG (H0E84_18065, A0A853JHQ5)
  oxaloacetate + GTP = phosphoenolpyruvate + GDP + CO2 [RHEA:10388]
Member: pyruvate, water dikinase (EC 2.7.9.2). Genes: ppsA (H0E84_16540, A0A853JHE8)
  pyruvate + ATP + H2O = phosphoenolpyruvate + AMP + phosphate + 2 H(+) [RHEA:11364]
Member: glucose-6-phosphate isomerase (EC 5.3.1.9). Genes: pgi (H0E84_02470, A0A853J7Z4)
  alpha-D-glucose 6-phosphate = beta-D-fructose 6-phosphate [RHEA:11816]
Member: triose-phosphate isomerase (EC 5.3.1.1). Genes: tpiA (H0E84_06850, A0A853JBY0)
  D-glyceraldehyde 3-phosphate = dihydroxyacetone phosphate [RHEA:18585]

Pathway: gluconeogenesis (carbohydrate biosynthesis) in Luteimonas salinisoli.
